# Sesquiterpenoid and triterpenoid biosynthesis - Salvia miltiorrhiza (redroot sage)
KEGG pathway smil00909
Organism: Salvia miltiorrhiza (redroot sage) (Eukaryotes > Plants > Eudicots > Mint family)
Projected from a reference pathway through KEGG orthologs, so not all of it need apply to this organism.
Class: Metabolism > Metabolism of terpenoids and polyketides

Sesquiterpenoids (C15 terpenoids) are a group of terpenoids consisting of three isoprene units. They are derive from farnesyl diphosphate (FPP) and can be cyclized to produce various skeletal structures. Sesquiterpenoid biosynthesis begins with the loss of diphosphate from FPP under the action of sesquiterpene synthesis enzymes, generating an allylic cation that is highly susceptible to intramolecular attacks. Cyclization of the farnesyl cation may take place onto either of the remaining double bonds with the result that 6-, 10-, or 11-membered rings may be formed. Many sesquiterpenoids have been isolated from plants, fungi, marine organisms, and Streptomyces species. This map shows a few examples of acyclic and cyclic sesquiterpenoids.

Reactions:
trans,trans-Farnesyl diphosphate => Presqualene diphosphate. 2 trans,trans-Farnesyl diphosphate <=> Diphosphate + Presqualene diphosphate (R00702, EC 2.5.1.21). Catalysed by farnesyl-diphosphate farnesyltransferase: 131000996, 131005489.
Presqualene diphosphate => Squalene. Presqualene diphosphate + NADPH + H+ <=> Diphosphate + Squalene + NADP+ (R02872, EC 2.5.1.21). Catalysed by farnesyl-diphosphate farnesyltransferase: 131000996, 131005489.
Squalene => (S)-2,3-Epoxysqualene. Squalene + Oxygen + [Reduced NADPH---hemoprotein reductase] <=> (S)-2,3-Epoxysqualene + [Oxidized NADPH---hemoprotein reductase] + H2O (R02874, EC 1.14.14.17). Catalysed by squalene monooxygenase: 131001055, 131017851, 131001820.
(S)-2,3-Epoxysqualene <=> Lupeol (R06466, EC 5.4.99.41). Catalysed by lupeol synthase: 130988388.
(S)-2,3-Epoxysqualene <=> beta-Amyrin (R06469, EC 5.4.99.39). Catalysed by beta-amyrin synthase: 131020649, 131020807.
trans,trans-Farnesyl diphosphate => delta-Cadinene. trans,trans-Farnesyl diphosphate <=> delta-Cadinene + Diphosphate (R02311, EC 4.2.3.13). Catalysed by (+)-delta-cadinene synthase: 131026293, 131026294, 131012416.
trans,trans-Farnesyl diphosphate => Vetispiradiene. trans,trans-Farnesyl diphosphate <=> Vetispiradiene + Diphosphate (R06523, EC 4.2.3.21). Catalysed by vetispiradiene synthase: 131015157, 130986771.
Vetispiradiene => Solavetivol. Vetispiradiene + [Reduced NADPH---hemoprotein reductase] + Oxygen <=> Solavetivol + [Oxidized NADPH---hemoprotein reductase] + H2O (R09576, EC 1.14.14.151). Catalysed by premnaspirodiene oxygenase: 131024881, 131024882, 131024883, 131024884, 131024894, 131012417, 131000167, 131000168, 131015133, 131015134, 131015156, 131015163, 131015164, 131015165, 131015166, 131015167, 131018238, 131019089, 131004834.
Solavetivol => Solavetivone. Solavetivol + [Reduced NADPH---hemoprotein reductase] + Oxygen <=> Solavetivone + [Oxidized NADPH---hemoprotein reductase] + 2 H2O (R09577, EC 1.14.14.151). Catalysed by premnaspirodiene oxygenase: 131024881, 131024882, 131024883, 131024884, 131024894, 131012417, 131000167, 131000168, 131015133, 131015134, 131015156, 131015163, 131015164, 131015165, 131015166, 131015167, 131018238, 131019089, 131004834.
trans,trans-Farnesyl diphosphate => (-)-Germacrene D. trans,trans-Farnesyl diphosphate <=> (-)-Germacrene D + Diphosphate (R07648, EC 4.2.3.75). Catalysed by (-)-germacrene D synthase: 131009350, 131009351, 131009352, 130999951, 130999952, 131020593.
trans,trans-Farnesyl diphosphate => Nerolidol. trans,trans-Farnesyl diphosphate + H2O <=> Nerolidol + Diphosphate (R08374, EC 4.2.3.48). Catalysed by (3S,6E)-nerolidol synthase: 131008947, 131025409.
trans,trans-Farnesyl diphosphate => alpha-Farnesene. trans,trans-Farnesyl diphosphate <=> alpha-Farnesene + Diphosphate (R08696, EC 4.2.3.46). Catalysed by alpha-farnesene synthase: 130985658, 130985718.
(2E,6E)-Farnesol => 2-trans,6-trans-Farnesal. (2E,6E)-Farnesol + NAD+ <=> 2-trans,6-trans-Farnesal + NADH + H+ (R10412, EC 1.1.1.354). Catalysed by NAD+-dependent farnesol dehydrogenase: 131010859.
trans,trans-Farnesyl diphosphate => 5-Epiaristolochene. trans,trans-Farnesyl diphosphate <=> 5-Epiaristolochene + Diphosphate (R09574, EC 4.2.3.61). Catalysed by 5-epiaristolochene/(+)-2-epi-prezizaene/(-)-alpha-cedrene synthase: 130986755, 130986770, 130986772.

Compounds on the reference map, across all species:
trans,trans-Farnesyl diphosphate; Squalene; (S)-2,3-Epoxysqualene; (2E,6E)-Farnesol; Pentalenene; Trichodiene; Aristolochene; (2Z,6E)-Farnesol; Presqualene diphosphate; 2-trans,6-trans-Farnesal; PR-toxin; Nivalenol; Tetrahymanol; Diplopterol; Diploptene; delta-Cadinene; Gossypol; alpha-Amyrin; beta-Amyrin; Lupeol; Taraxerol; Costunolide; Capsidiol; beta-Caryophyllene; alpha-Farnesene; beta-Farnesene; Germacrene B; Humulene; Longifolene; Nerolidol; beta-Selinene; Solavetivone; Vetispiradiene; Amorpha-4,11-diene; (+)-Germacrene A; (-)-Germacrene D; (1E,4S,5E,7R)-Germacra-1(10),5-dien-11-ol; (+)-epi-Isozizaene; Geosmin; (S)-beta-Bisabolene; gamma-Bisabolene; gamma-Humulene; (+)-Valencene; (5S)-Albaflavenol; Albaflavenone; (5R)-Albaflavenol; 8-epi-Cedrol; Germacra-1(10),4,11(13)-trien-12-ol; Germacrene A acid; 5-Epiaristolochene; Solavetivol; 24-Hydroxy-beta-amyrin; (+)-alpha-Santalene; (+)-alpha-Barbatene; (+)-delta-Selinene; (3R,6E)-Nerolidol; Germacrene C; (E)-gamma-Bisabolene; (E)-alpha-Bisabolene; (S)-beta-Macrocarpene; cis-Muurola-3,5-diene; Patchoulol; Isomultiflorenol; Cucurbitadienol; Protostadienol; Arabidiol; Dammarenediol-II; Thalianol; Germanicol; Dammara-20,24-diene; Camelliol C; Lupan-3beta,20-diol; (+)-beta-Chamigrene; Parkeol; Pentalen-13-al; (+)-beta-Caryophyllene; (+)-Caryolan-1-ol; 7-epi-alpha-Selinene; 5-epi-alpha-Selinene; Avermitilol; Achilleol B; alpha-seco-Amyrin; Marneral; beta-seco-Amyrin; Tirucalla-7,24-dien-3beta-ol; Baruol; (E)-2-epi-beta-Caryophyllene; (+)-epi-alpha-Bisabolol; (+)-Thujopsene

Related pathways:
Steroid biosynthesis; Terpenoid backbone biosynthesis
